Protein biosynthesis > ribosome biogenesis > small ribosomal subunit (SSU) > SSU processome > pre-40S ribosomal subunit nuclear assembly > UtpB module > assembly factor (PWP2/UTP1)
Trochodendron aralioides, MapMan bin assignment (PLAZA 5.0)

Identifier: 17.1.3.2.1.3.5
Parent bin: Protein biosynthesis > ribosome biogenesis > small ribosomal subunit (SSU) > SSU processome > pre-40S ribosomal subunit nuclear assembly > UtpB module

Genes assigned to this bin (3):
- TAR627G0037
- TAR627G0296
- TAR636G0609
